Folate biosynthesis - Humibacter sp. BT305
KEGG pathway hum00790
Organism: Humibacter sp. BT305 (Prokaryotes > Bacteria > Actinomycetota > Humibacter)
Projected from a reference pathway through KEGG orthologs, so not all of it need apply to this organism.
Class: Metabolism > Metabolism of cofactors and vitamins

Tetrahydrofolate biosynthesis, GTP => THF (module M00126, complete in this genome):
1) GTP => Formamidopyrimidine nucleoside triphosphate. GTP + H2O <=> Formamidopyrimidine nucleoside triphosphate (R00428, EC 3.5.4.16). Catalysed by GTP cyclohydrolase IA: DVJ78_16745.
2) Formamidopyrimidine nucleoside triphosphate => 2,5-Diaminopyrimidine nucleoside triphosphate. Formamidopyrimidine nucleoside triphosphate + H2O <=> 2,5-Diaminopyrimidine nucleoside triphosphate + Formate (R05046, EC 3.5.4.16). Catalysed by GTP cyclohydrolase IA: DVJ78_16745.
3) 2,5-Diaminopyrimidine nucleoside triphosphate <=> 2,5-Diamino-6-(5'-triphosphoryl-3',4'-trihydroxy-2'-oxopentyl)-amino-4-oxopyrimidine (R05048, EC 3.5.4.16). Catalysed by GTP cyclohydrolase IA: DVJ78_16745.
4) 2,5-Diamino-6-(5'-triphosphoryl-3',4'-trihydroxy-2'-oxopentyl)-amino-4-oxopyrimidine => 7,8-Dihydroneopterin 3'-triphosphate. 7,8-Dihydroneopterin 3'-triphosphate + H2O <=> 2,5-Diamino-6-(5'-triphosphoryl-3',4'-trihydroxy-2'-oxopentyl)-amino-4-oxopyrimidine (R04639, EC 3.5.4.16). Catalysed by GTP cyclohydrolase IA: DVJ78_16745.
5) 7,8-Dihydroneopterin 3'-triphosphate => Dihydroneopterin phosphate. Reaction R04638. No gene is listed for this step.
6) Dihydroneopterin phosphate => 7,8-Dihydroneopterin. Reaction R04621. No gene is listed for this step.
Alternative to steps 5-6: 7,8-Dihydroneopterin 3'-triphosphate => 7,8-Dihydroneopterin. 7,8-Dihydroneopterin 3'-triphosphate + 3 H2O <=> 7,8-Dihydroneopterin + 3 Orthophosphate (R04620, EC 3.1.3.1). Catalysed by alkaline phosphatase: DVJ78_16910.
7) 7,8-Dihydroneopterin => 6-(Hydroxymethyl)-7,8-dihydropterin. 7,8-Dihydroneopterin <=> Glycolaldehyde + 6-(Hydroxymethyl)-7,8-dihydropterin (R03504, EC 4.1.2.25). Catalysed by 7,8-dihydroneopterin aldolase/epimerase/oxygenase: folB (DVJ78_16735).
8) 6-(Hydroxymethyl)-7,8-dihydropterin => 6-Hydroxymethyl-7,8-dihydropterin diphosphate. ATP + 6-(Hydroxymethyl)-7,8-dihydropterin <=> AMP + 6-Hydroxymethyl-7,8-dihydropterin diphosphate (R03503, EC 2.7.6.3). Catalysed by 2-amino-4-hydroxy-6-hydroxymethyldihydropteridine diphosphokinase: folK (DVJ78_16730).
9) From the product of step 7: 6-(Hydroxymethyl)-7,8-dihydropterin => Dihydropteroate. 6-(Hydroxymethyl)-7,8-dihydropterin + 4-Aminobenzoate <=> Dihydropteroate + H2O (R03066, EC 2.5.1.15). Catalysed by dihydropteroate synthase: folP (DVJ78_13355), folP (DVJ78_16740).
10) From the product of step 8: 6-Hydroxymethyl-7,8-dihydropterin diphosphate => Dihydropteroate. 6-Hydroxymethyl-7,8-dihydropterin diphosphate + 4-Aminobenzoate <=> Diphosphate + Dihydropteroate (R03067, EC 2.5.1.15). Catalysed by dihydropteroate synthase: folP.
11) Dihydropteroate => Dihydrofolate. ATP + Dihydropteroate + L-Glutamate <=> ADP + Orthophosphate + Dihydrofolate (R02237, EC 6.3.2.12, 6.3.2.17). Catalysed by dihydrofolate synthase / folylpolyglutamate synthase: DVJ78_13195.
12) Dihydrofolate <=> Tetrahydrofolate. Tetrahydrofolate + NAD+ <=> Dihydrofolate + NADH + H+ (R00936, EC 1.5.1.3). Catalysed by dihydrofolate reductase: DVJ78_16415. Alternatively: Tetrahydrofolate + NADP+ <=> Dihydrofolate + NADPH + H+ (R00939, EC 1.5.1.3). Catalysed by dihydrofolate reductase: DVJ78_16415.

Molybdenum cofactor biosynthesis, GTP => molybdenum cofactor (module M00880, partly present):
1) GTP => (8S)-3',8-Cyclo-7,8-dihydroguanosine 5'-triphosphate. GTP + S-Adenosyl-L-methionine + Reduced acceptor <=> (8S)-3',8-Cyclo-7,8-dihydroguanosine 5'-triphosphate + 5'-Deoxyadenosine + L-Methionine + Acceptor (R09394, EC 4.1.99.22). Catalysed by GTP 3',8-cyclase: DVJ78_09310.
2) (8S)-3',8-Cyclo-7,8-dihydroguanosine 5'-triphosphate => Precursor Z. (8S)-3',8-Cyclo-7,8-dihydroguanosine 5'-triphosphate + H2O <=> Precursor Z + Diphosphate (R11372, EC 4.6.1.17). Catalysed by cyclic pyranopterin monophosphate synthase: moaC (DVJ78_09295).
3) Precursor Z => Molybdopterin. Precursor Z + 2 Thiocarboxy-[sulfur-carrier protein] <=> Molybdopterin + 2 Sulfur-carrier protein (R09395, EC 2.8.1.12). Catalysed by molybdopterin synthase catalytic subunit: DVJ78_09285.
4) Molybdopterin => Adenylated molybdopterin. Reaction R09726. No gene is listed for this step.
5) Adenylated molybdopterin => Molybdoenzyme molybdenum cofactor. Adenylated molybdopterin + Molybdate <=> Molybdoenzyme molybdenum cofactor + AMP + H2O (R09735, EC 2.10.1.1). Catalysed by molybdopterin molybdotransferase: DVJ78_09300.

Further reactions:
GTP => 2,5-Diamino-6-(5-phospho-D-ribosylamino)pyrimidin-4(3H)-one. GTP + 4 H2O <=> Formate + 2,5-Diamino-6-(5-phospho-D-ribosylamino)pyrimidin-4(3H)-one + 2 Orthophosphate (R00425, EC 3.5.4.25). Catalysed by 3,4-dihydroxy 2-butanone 4-phosphate synthase / GTP cyclohydrolase II: ribA (DVJ78_07660).
7,8-Dihydroneopterin => 7,8-Dihydroxanthopterin. 7,8-Dihydroneopterin + Oxygen <=> 7,8-Dihydroxanthopterin + Formate + Glycolaldehyde (R11037, EC 1.13.11.81). Catalysed by 7,8-dihydroneopterin aldolase/epimerase/oxygenase: folB.
7,8-Dihydroneopterin <=> 7,8-Dihydromonapterin (R11073, EC 5.1.99.8). Catalysed by 7,8-dihydroneopterin aldolase/epimerase/oxygenase: folB.
Dihydrofolate <=> Folate. Dihydrofolate + NAD+ <=> Folate + NADH + H+ (R02235, EC 1.5.1.3). Catalysed by dihydrofolate reductase: DVJ78_16415.
Folate => Tetrahydrofolate. Tetrahydrofolate + 2 NAD+ <=> Folate + 2 NADH + 2 H+ (R00937, EC 1.5.1.3). Catalysed by dihydrofolate reductase: DVJ78_16415.
Tetrahydrofolate <=> THF-L-glutamate. ATP + Tetrahydrofolate + L-Glutamate <=> ADP + Orthophosphate + THF-L-glutamate (R00942, EC 6.3.2.17). Catalysed by dihydrofolate synthase / folylpolyglutamate synthase: DVJ78_13195.
Folate => Tetrahydrofolate. Tetrahydrofolate + 2 NADP+ <=> Folate + 2 NADPH + 2 H+ (R00940, EC 1.5.1.3). Catalysed by dihydrofolate reductase: DVJ78_16415.
Dihydrofolate <=> Folate. Dihydrofolate + NADP+ <=> Folate + NADPH + H+ (R02236, EC 1.5.1.3). Catalysed by dihydrofolate reductase: DVJ78_16415.
7,8-Dihydrobiopterin => Tetrahydrobiopterin. Tetrahydrobiopterin + NADP+ <=> 7,8-Dihydrobiopterin + NADPH + H+ (R11765, EC 1.5.1.3). Catalysed by dihydrofolate reductase: DVJ78_16415.
Chorismate => 4-Amino-4-deoxychorismate. Chorismate + L-Glutamine <=> 4-Amino-4-deoxychorismate + L-Glutamate (R01716, EC 2.6.1.85). Catalysed by para-aminobenzoate synthetase component II: DVJ78_02425; para-aminobenzoate synthetase component I: DVJ78_04515.
4-Amino-4-deoxychorismate => 4-Aminobenzoate. 4-Amino-4-deoxychorismate <=> 4-Aminobenzoate + Pyruvate (R05553, EC 4.1.3.38). Catalysed by 4-amino-4-deoxychorismate lyase: DVJ78_10165.
THF-polyglutamate <=> THF-polyglutamate. ATP + THF-polyglutamate(n) + L-Glutamate <=> ADP + Orthophosphate + THF-polyglutamate(n+1) (R04241, EC 6.3.2.17). Catalysed by dihydrofolate synthase / folylpolyglutamate synthase: DVJ78_13195.

Modules complete in this genome:
Tetrahydrofolate biosynthesis, GTP => THF (M00126)
